Organism: Paralysiella testudinis 26B, genome GCF_016894345.1 (Betaproteobacteria); 17 of 27 orthologous groups of one pathway present.

- FimT, Type IV pilus assembly protein FimT or FimU (COG4970): JQU52_RS07920 (WP_268866611.1, 224 aa)
- GspE, Type II secretion system/type IV pilus assembly ATPase GspE/PulE/PilB (COG2804): JQU52_RS00355 (WP_230339233.1, 558 aa)
- GspF, Type II secretion system/type IV pilus membrane platform protein GspF/PulF/PilC (COG1459): JQU52_RS00360 (WP_230339234.1, 409 aa)
- GspL, Type II secretion system/type IV pilus alignment protein GspL/PulL/PilM (COG4972): JQU52_RS07285 (WP_230340449.1, 366 aa)
- GspM, Type II secretion system/type IV pilus alignment protein GspM/PulM/PilN (COG3166): JQU52_RS07290 (WP_230340450.1, 180 aa)
- GspO, Type II secretion system/type IV prepilin peptidase GspO/PulO/PilD (COG1989): JQU52_RS00365 (WP_230339235.1, 283 aa)
- ComE, Type II secretion system/DNA uptake membrane channel ComE/HofQ (COG4796): JQU52_RS07305 (WP_230340452.1, 706 aa)
- PilO, Type II secretion system/type IV pilus alignment protein PilO (COG3167): JQU52_RS07295 (WP_230340451.1, 207 aa)
- FimV, Type IV pilus assembly protein FimV (COG3170): JQU52_RS08215 (WP_230338032.1, 817 aa)
- PilA, Type IV pilus major pilin PilA (COG4969): JQU52_RS13300 (WP_230338947.1, 222 aa)
- PilE, Type IV pilus minor pilin/pseudopilin PilE (COG4968): JQU52_RS07150 (WP_230340424.1, 159 aa)
- PilF, Type IV pilus assembly pilotin PilF, contains TPR repeats (COG3063): JQU52_RS13070 (WP_230338904.1, 255 aa)
- PilT, Type IV pilus retraction ATPase PilT/PilU (COG2805): JQU52_RS03855 (WP_230339831.1, 346 aa)
- PilV, Type IV pilus minor pilin/pseudopilin PilV (COG4967): JQU52_RS07925 (WP_230337983.1, 215 aa)
- PilW, Type IV pilus minor pilin/pseudopilin PilW (COG4966): JQU52_RS07930 (WP_230340549.1, 382 aa)
- PilX, Type IV pilus assembly protein PilX (COG4726): JQU52_RS07935 (WP_230337984.1, 188 aa)
- PilY1, Type IV pilus tip-associated adhesin PilY1 (COG3419): JQU52_RS06265 (WP_230340276.1, 1071 aa)
Not found in this genome: EpsS (COG6003), GspC (COG3031), GspD (COG1450), GspN (COG6001), GspO (COG2165), GspS (COG6002), PulJ (COG4795), PilJ (COG6004), PilX2 (COG6006), PilY2 (COG6005)

Pathway or system: Type II secretion/Type IV pili.
